Oxidative phosphorylation in Mesorhizobium metallidurans STM 2683

Class: Energy metabolism. Proteins placed by automatic annotation (unreviewed entries).

Member: cytochrome-c oxidase (EC 7.1.1.9). Genes: fixN (MESS2_10034, M5EFJ3), coxA (MESS2_110070, M5EHA1), coxN (MESS2_540019, M5ET09)
  4 Fe(II)-[cytochrome c] + O2 + 8 H(+)(in) = 4 Fe(III)-[cytochrome c] + 2 H2O + 4 H(+)(out) [RHEA:11436]
Other members. Genes: MESS2_10036 (M5EF99)
